Rap1 signaling pathway - Microcebus murinus (gray mouse lemur)
KEGG pathway mmur04015
Organism: Microcebus murinus (gray mouse lemur) (Eukaryotes > Animals > Mammals > Primates)
Projected from a reference pathway through KEGG orthologs, so not all of it need apply to this organism.
Class: Environmental Information Processing > Signal transduction

Interactions and regulation (reference wiring, genes placed by orthology)
- DRD2/CNR1 activates GNAI3 group (GNAI3, GNAI2, GNAI1, GNAO1).
- Calcium cation binds CALM2 group (CALM2, CALM3, CALML4, CALM1, CALML6, 105858210 [CALM], 105870055 [CALM]).
- CALM2 group activates ADCY1 group (ADCY1, ADCY2, ADCY3, ADCY4, ADCY5, ADCY6, ADCY7, ADCY8, ADCY9).
- ADCY1 group activates 3',5'-Cyclic AMP.
- 3',5'-Cyclic AMP activates RAPGEF3/RAPGEF4.
- RAPGEF3/RAPGEF4 activates RAP1A/RAP1B.
- MRAS inhibits RAPGEF5.
- RAPGEF5 activates RAP1A/RAP1B.
- GDP binds RAP1A/RAP1B.
- DOCK4 activates RAP1A/RAP1B.
- RAP1GAP activates RAP1A/RAP1B.
- RAP1A/RAP1B activates PDSS1, ARAP3, the complex of SRC + FARP2, the complex of VAV3/VAV1/VAV2 + TIAM1, AFDN, KRIT1, RGS14, RASSF5, PRKD2/PRKD1/PRKD3, BRAF, MAP2K3/MAP2K6, PIK3CA group (PIK3CA, PIK3CB, PIK3CD, PIK3R2, PIK3R3, PIK3R1) and PLCE1.
- RAP1A/RAP1B inhibits ID1 and RALGDS.
- RALGDS activates RALA/RALB and RAC1/RAC2/RAC3.
- ID1 inhibits THBS1.
- ARAP3 activates RHOA/105881031 [RHOA].
- RHOA/105881031 [RHOA] activates ACTB/ACTG1.
- PDSS1 activates TLN2/TLN1, PFN1 group (PFN1, PFN2, PFN3, PFN4) and VASP/ENAH/EVL.
- TLN2/TLN1 activates ITGA2B/ITGB3.
- VASP/ENAH/EVL activates ACTB/ACTG1.
- PFN1 group activates ACTB/ACTG1.
- The complex of SRC + FARP2 activates CDC42.
- CDC42 activates ACTB/ACTG1 and the complex of PRKCZ/PRKCI + PARD6A/PARD6B/PARD6G + PARD3.
- RASSF5 activates ITGAL group (ITGAL, ITGAM, ITGB2, ITGB1, 105876204 [ITGB2], 105879083 [ITGB2]).
- RGS14 activates ITGAL group.
- KRIT1 activates CTNNB1.
- CTNNB1 activates CDH1.
- AFDN activates CTNND1.
- AFDN inhibits SIPA1.
- SIPA1 activates RAP1A/RAP1B.
- CTNND1 activates CDH1.
- The complex of VAV3/VAV1/VAV2 + TIAM1 activates RAC1/RAC2/RAC3.
- RAC1/RAC2/RAC3 activates the complex of PRKCZ/PRKCI + PARD6A/PARD6B/PARD6G + PARD3.
- PIK3CA group activates AKT1/AKT3/AKT2.
- MAP2K3/MAP2K6 activates MAPK13 group (MAPK13, MAPK14, MAPK11, MAPK12).
- BRAF activates MAP2K1/MAP2K2.
- MAP2K1/MAP2K2 activates MAPK6/MAPK3/MAPK1 by phosphorylation.
- PRKD2/PRKD1/PRKD3 activates ITGAL group.
- F2R group (F2R, F2RL3, P2RY1, FPR1, LPAR1, LPAR2, LPAR3, LPAR4, LPAR5, ADORA2A) activates GNAS/105874520 [GNAS] and GNAQ.
- GNAQ activates PLCB1 group (PLCB1, PLCB2, PLCB3, PLCB4).
- PLCB1 group activates Diacylglycerol and Calcium cation.
- Calcium cation activates RASGRP2.
- RASGRP2 activates RAP1A/RAP1B.
- Diacylglycerol activates RASGRP3.
- RASGRP3 activates RAP1A/RAP1B.
- GNAS/105874520 [GNAS] activates ADCY1 group.
- SIPA1L1 activates RAP1A/RAP1B.
- SIPA1L2 activates RAP1A/RAP1B.
- EGF group (EGF, FGF1, FGF2, FGF17, FGF10, FGF22, FGF16, FGF18, FGF3, FGF4, FGF7, FGF8, FGF9, FGF6, FGF20, FGF5, FGF19, FGF21, FGF23, NGF, INS, IGF1, PDGFA, PDGFB, PDGFD, PDGFC, CSF1, KITLG, VEGFA, VEGFB, PGF, VEGFC, VEGFD, HGF, ANGPT1, ANGPT2, ANGPT4, EFNA2, EFNA1, EFNA3, EFNA4, EFNA5) activates EGFR group (EGFR, FGFR1, FGFR2, FGFR3, FGFR4, NGFR, INSR, IGF1R, PDGFRA, PDGFRB, CSF1R, KIT, FLT1, FLT4, KDR, MET, TEK, EPHA2).
- EGFR group activates PLCB1 group and CRK/CRKL.
- CRK/CRKL activates RAPGEF1.
- RAPGEF1 activates RAP1A/RAP1B.
- CDH1 activates RAPGEF1.
- BCAR1 activates CRK/CRKL.
- 105864623 [TRAV] activates LAT.
- LAT activates the complex of LCP2 + FYB1 + SKAP1.
- CTNNB1 activates MAGI1/MAGI2/MAGI3.
- MAGI1/MAGI2/MAGI3 activates RAPGEF2/RAPGEF6.
- RAPGEF2/RAPGEF6 activates RAP1A/RAP1B.
- PLCG1 activates Diacylglycerol and Calcium cation.
- Diacylglycerol activates PRKCA/PRKCB/PRKCG.
- PRKCA/PRKCB/PRKCG activates PRKD2/PRKD1/PRKD3.
- PRKD2/PRKD1/PRKD3 activates RAP1A/RAP1B.
- The complex of LCP2 + SKAP1 activates RAP1A/RAP1B.
- GTP binds RAP1A/RAP1B.
- HRAS group (HRAS, KRAS, NRAS, RRAS) activates BRAF, RAF1 and PLCE1.
- HRAS group binds GTP.
- RAF1 activates MAP2K1/MAP2K2.

Genes
- PIK3CA (105855821): phosphatidylinositol 4,5-bisphosphate 3-kinase catalytic subunit alpha isoform isoform X1 [K00922; EC 2.7.1.153]
- PIK3CB (105862660): phosphatidylinositol 4,5-bisphosphate 3-kinase catalytic subunit beta isoform isoform X1 [K00922; EC 2.7.1.153]
- PIK3CD (105886063): phosphatidylinositol 4,5-bisphosphate 3-kinase catalytic subunit delta isoform isoform X1 [K00922; EC 2.7.1.153]
- PLCG1 (105865830): 1-phosphatidylinositol 4,5-bisphosphate phosphodiesterase gamma-1 isoform X1 [K01116; EC 3.1.4.11]
- CTNNB1 (105874413): catenin beta-1 [K02105]
- 105858210: calmodulin-alpha-like [K02183]
- CALM2 (105867016): calmodulin [K02183]
- CALM3 (105869569): calmodulin [K02183]
- 105870055: calmodulin-like [K02183]
- CALML4 (105873434): calmodulin-like protein 4 [K02183]
- CALM1 (105876291): calmodulin [K02183]
- CALML6 (105877681): LOW QUALITY PROTEIN: calmodulin-like protein 6 [K02183]
- NGF (105878704): beta-nerve growth factor isoform X1 [K02582]
- NGFR (105885093): tumor necrosis factor receptor superfamily member 16 isoform X1 [K02583]
- PIK3R2 (105855026): phosphatidylinositol 3-kinase regulatory subunit beta [K02649]
- PIK3R3 (105877483): phosphatidylinositol 3-kinase regulatory subunit gamma isoform X1 [K02649]
- PIK3R1 (105881219): phosphatidylinositol 3-kinase regulatory subunit alpha isoform X1 [K02649]
- PRKCA (105861618): protein kinase C alpha type isoform X1 [K02677; EC 2.7.11.13]
- HRAS (105874032): GTPase HRas [K02833]
- F2R (105856532): proteinase-activated receptor 1 [K03914]
- DRD2 (105865025): D(2) dopamine receptor isoform X1 [K04145]
- FPR1 (105882865): fMet-Leu-Phe receptor [K04172]
- F2RL3 (105867946): proteinase-activated receptor 4 [K04236]
- PARD3 (105871976): partitioning defective 3 homolog isoform X1 [K04237]
- ADORA2A (105862784): adenosine receptor A2a [K04266]
- P2RY1 (105876670): P2Y purinoceptor 1 [K04270]
- LPAR4 (105866144): lysophosphatidic acid receptor 4 [K04275]
- CNR1 (105863632): cannabinoid receptor 1 [K04277]
- LPAR1 (105855669): lysophosphatidic acid receptor 1 isoform X1 [K04289]
- LPAR2 (105858360): lysophosphatidic acid receptor 2 [K04291]
- LPAR3 (105861800): lysophosphatidic acid receptor 3 isoform X1 [K04294]
- RAPGEF4 (105880732): rap guanine nucleotide exchange factor 4 isoform X1 [K04351]
- RAP1A (105878770): ras-related protein Rap-1A isoform X1 [K04353]
- EGF (105872305): LOW QUALITY PROTEIN: pro-epidermal growth factor [K04357]
- FGF17 (105857128): fibroblast growth factor 17 isoform X1 [K04358]
- FGF10 (105857795): fibroblast growth factor 10 [K04358]
- FGF22 (105860843): fibroblast growth factor 22 isoform X1 [K04358]
- FGF16 (105866146): fibroblast growth factor 16 [K04358]
- FGF18 (105867172): fibroblast growth factor 18 [K04358]
- FGF3 (105867400): fibroblast growth factor 3 [K04358]
- FGF4 (105867413): fibroblast growth factor 4 [K04358]
- FGF7 (105870727): fibroblast growth factor 7 [K04358]
- FGF8 (105873977): fibroblast growth factor 8 isoform X1 [K04358]
- FGF9 (105878875): fibroblast growth factor 9 [K04358]
- FGF6 (105881454): fibroblast growth factor 6 [K04358]
- FGF20 (105882525): fibroblast growth factor 20 [K04358]
- FGF5 (105884926): fibroblast growth factor 5 isoform X1 [K04358]
- PDGFA (105868355): platelet-derived growth factor subunit A isoform X1 [K04359]
- EGFR (105877217): epidermal growth factor receptor isoform X1 [K04361; EC 2.7.10.1]
- FGFR1 (105870403): fibroblast growth factor receptor 1 isoform X1 [K04362; EC 2.7.10.1]
- PDGFRA (105867837): LOW QUALITY PROTEIN: platelet-derived growth factor receptor alpha [K04363; EC 2.7.10.1]
- BRAF (105873244): serine/threonine-protein kinase B-raf isoform X1 [K04365; EC 2.7.11.1]
- RAF1 (105882676): RAF proto-oncogene serine/threonine-protein kinase isoform X1 [K04366; EC 2.7.11.1]
- MAP2K1 (105868083): dual specificity mitogen-activated protein kinase kinase 1 [K04368; EC 2.7.12.2]
- MAP2K2 (105873938): dual specificity mitogen-activated protein kinase kinase 2 [K04369; EC 2.7.12.2]
- MAPK6 (105870697): mitogen-activated protein kinase 1/3 [K04371; EC 2.7.11.24]
- MAPK3 (105871124): mitogen-activated protein kinase 3 [K04371; EC 2.7.11.24]
- MAPK1 (105877796): mitogen-activated protein kinase 1 [K04371; EC 2.7.11.24]
- RAC1 (105868254): ras-related C3 botulinum toxin substrate 1 isoform X1 [K04392]
- CDC42 (105873610): cell division control protein 42 homolog isoform X1 [K04393]
- MAP2K3 (105856318): dual specificity mitogen-activated protein kinase kinase 3 [K04432; EC 2.7.12.2]
- MAP2K6 (105861678): dual specificity mitogen-activated protein kinase kinase 6 isoform X1 [K04433; EC 2.7.12.2]
- CRK (105857910): adapter molecule crk isoform X1 [K04438]
- CRKL (105877776): crk-like protein [K04438]
- MAPK13 (105861389): mitogen-activated protein kinase 13 [K04441; EC 2.7.11.24]
- MAPK14 (105861390): mitogen-activated protein kinase 14 isoform X1 [K04441; EC 2.7.11.24]
- MAPK11 (105885016): mitogen-activated protein kinase 11 isoform X1 [K04441; EC 2.7.11.24]
- MAPK12 (105885017): mitogen-activated protein kinase 12 [K04441; EC 2.7.11.24]
- AKT1 (105861093): RAC-alpha serine/threonine-protein kinase isoform X1 [K04456; EC 2.7.11.1]
- AKT3 (105863738): RAC-gamma serine/threonine-protein kinase isoform X1 [K04456; EC 2.7.11.1]
- AKT2 (105876768): RAC-beta serine/threonine-protein kinase isoform X1 [K04456; EC 2.7.11.1]
- RHOA (105874961): transforming protein RhoA [K04513]
- 105881031: transforming protein RhoA-like isoform X1 [K04513]
- INS (105859822): insulin [K04526]
- INSR (105869687): insulin receptor [K04527; EC 2.7.10.1]
- GNAO1 (105866545): guanine nucleotide-binding protein G(o) subunit alpha isoform X1 [K04534]
- GNAI3 (105864008): guanine nucleotide-binding protein G(k) subunit alpha [K04630]
- GNAI2 (105874990): guanine nucleotide-binding protein G(i) subunit alpha-2 [K04630]
- GNAI1 (105879338): guanine nucleotide-binding protein G(i) subunit alpha-1 [K04630]
- GNAS (105874518): guanine nucleotide-binding protein G(s) subunit alpha [K04632]
- 105874520: guanine nucleotide-binding protein G(s) subunit alpha [K04632]
- GNAQ (105868697): guanine nucleotide-binding protein G(q) subunit alpha [K04634]
- ID1 (105866064): DNA-binding protein inhibitor ID1 [K04680]
- IGF1R (105871266): insulin-like growth factor 1 receptor isoform X1 [K05087; EC 2.7.10.1]
- PDGFRB (105858450): platelet-derived growth factor receptor beta [K05089; EC 2.7.10.1]
- CSF1R (105858431): macrophage colony-stimulating factor 1 receptor [K05090; EC 2.7.10.1]
- KIT (105867869): mast/stem cell growth factor receptor Kit isoform X1 [K05091; EC 2.7.10.1]
- FGFR2 (105870804): fibroblast growth factor receptor 2 isoform X1 [K05093; EC 2.7.10.1]
- FGFR3 (105856032): fibroblast growth factor receptor 3 isoform X1 [K05094; EC 2.7.10.1]
- FGFR4 (105883822): fibroblast growth factor receptor 4 [K05095; EC 2.7.10.1]
- FLT1 (105858897): LOW QUALITY PROTEIN: vascular endothelial growth factor receptor 1 [K05096; EC 2.7.10.1]
- FLT4 (105865757): vascular endothelial growth factor receptor 3 isoform X6 [K05097; EC 2.7.10.1]
- KDR (105867839): LOW QUALITY PROTEIN: vascular endothelial growth factor receptor 2 [K05098; EC 2.7.10.1]
- MET (105869368): hepatocyte growth factor receptor isoform X1 [K05099; EC 2.7.10.1]
- EPHA2 (105870487): ephrin type-A receptor 2 [K05103; EC 2.7.10.1]
- TEK (105871174): angiopoietin-1 receptor [K05121; EC 2.7.10.1]
- GRIN1 (105882219): glutamate receptor ionotropic, NMDA 1 [K05208]
- GRIN2A (105882598): glutamate receptor ionotropic, NMDA 2A isoform X1 [K05209]
- GRIN2B (105876685): glutamate receptor ionotropic, NMDA 2B [K05210]
- VEGFA (105875869): vascular endothelial growth factor A [K05448]
- VEGFC (105874668): vascular endothelial growth factor C isoform X1 [K05449]
- VEGFD (105882414): vascular endothelial growth factor D isoform X1 [K05449]
- PDGFD (105874557): platelet-derived growth factor D isoform X1 [K05450]
- PDGFC (105881767): platelet-derived growth factor C isoform X1 [K05450]
- CSF1 (105864049): macrophage colony-stimulating factor 1 isoform X1 [K05453]
- IGF1 (105875567): insulin-like growth factor I isoform X1 [K05459]
- HGF (105879346): hepatocyte growth factor isoform X1 [K05460]
- KITLG (105867609): kit ligand isoform X1 [K05461]
- EFNA2 (105860779): ephrin-A2 isoform X1 [K05462]
- EFNA1 (105873179): ephrin-A1 [K05462]
- EFNA3 (105873186): ephrin-A3 isoform X1 [K05462]
- EFNA4 (105873187): ephrin-A4 [K05462]
- EFNA5 (105885349): ephrin-A5 [K05462]
- ANGPT1 (105883274): angiopoietin-1 isoform X1 [K05465]
- ANGPT2 (105881507): angiopoietin-2 isoform X1 [K05466]
- ANGPT4 (105866027): angiopoietin-4 [K05467]
- MAGI2 (105861758): atrophin-1 interacting protein 1 [K05629]
- MAGI1 (105879085): membrane-associated guanylate kinase, WW and PDZ domain-containing protein 1 isoform X1 [K05631]
- CDH1 (105858954): LOW QUALITY PROTEIN: cadherin-1 [K05689]
- CTNND1 (105863128): catenin (cadherin-associated protein), delta 1 [K05690]
- ACTB (105868294): actin, cytoplasmic 1 [K05692]
- ACTG1 (105884969): actin, cytoplasmic 2 [K05692]
- AFDN (105877867): afadin isoform X1 [K05702]
- SRC (105866030): proto-oncogene tyrosine-protein kinase Src isoform X1 [K05704; EC 2.7.10.2]
- ITGAL (105871080): integrin alpha-L isoform X1 [K05718]
- ITGB1 (105857729): integrin beta-1 [K05719]
- BCAR1 (105875451): breast cancer anti-estrogen resistance protein 1 isoform X1 [K05726]
- VAV3 (105863975): guanine nucleotide exchange factor VAV3 isoform X2 [K05730]
- VAV1 (105869683): proto-oncogene vav isoform X1 [K05730]
- VAV2 (105880820): guanine nucleotide exchange factor VAV2 isoform X1 [K05730]
- TIAM1 (105880123): T-lymphoma invasion and metastasis-inducing protein 1 [K05731]
- ENAH (105863796): protein enabled homolog isoform X1 [K05746]
- PFN1 (105879276): profilin-1 [K05759]
- PFN2 (105881255): profilin-2 isoform X1 [K05759]
- PFN3 (105883834): profilin-3 [K05759]
- PFN4 (105884341): profilin-4 [K05759]
- PLCB1 (105861219): 1-phosphatidylinositol 4,5-bisphosphate phosphodiesterase beta-1 [K05858; EC 3.1.4.11]
- PLCB2 (105872433): 1-phosphatidylinositol 4,5-bisphosphate phosphodiesterase beta-2 isoform X1 [K05858; EC 3.1.4.11]
- PLCB3 (105878468): 1-phosphatidylinositol 4,5-bisphosphate phosphodiesterase beta-3 [K05858; EC 3.1.4.11]
- PLCB4 (105880040): 1-phosphatidylinositol 4,5-bisphosphate phosphodiesterase beta-4 [K05858; EC 3.1.4.11]
- PLCE1 (105872349): 1-phosphatidylinositol 4,5-bisphosphate phosphodiesterase epsilon-1 isoform X1 [K05860; EC 3.1.4.11]
- PRKCI (105879189): protein kinase C iota type [K06069; EC 2.7.11.13]
- PRKD2 (105869571): protein kinase D [K06070; EC 2.7.11.13]
- PRKD1 (105875975): protein kinase D [K06070; EC 2.7.11.13]
- PRKD3 (105884500): protein kinase D [K06070; EC 2.7.11.13]
- FARP2 (105866377): FERM, RhoGEF and pleckstrin domain protein 2 [K06082]
- PARD6A (105859026): partitioning defective 6 homolog alpha isoform X1 [K06093]
- PARD6B (105872272): partitioning defective 6 homolog beta isoform X1 [K06093]
- PARD6G (105884737): partitioning defective 6 homolog gamma [K06093]
- MAGI3 (105878735): membrane-associated guanylate kinase-related [K06112]
- TLN2 (105868088): talin [K06271]
- TLN1 (105874301): talin [K06271]
- VASP (105869534): vasodilator-stimulated phosphoprotein isoform X1 [K06274]
- RAPGEF1 (105859859): rap guanine nucleotide exchange factor 1 isoform X1 [K06277]
- ITGAM (105871036): integrin alpha-M isoform X1 [K06461]
- 105876204: integrin beta-2-like [K06464]
- 105879083: LOW QUALITY PROTEIN: integrin beta-2-like [K06464]
- ITGB2 (105879643): integrin beta-2 [K06464]
- ITGA2B (105883554): integrin alpha-IIb isoform X1 [K06476]
- ITGB3 (105863671): integrin beta-3 [K06493]
- LCP2 (105867165): lymphocyte cytosolic protein 2 [K07361]
- LAT (105868289): linker for activation of T-cells family member 1 isoform X1 [K07362]
- KRAS (105857286): GTPase KRas isoform X1 [K07827]
- NRAS (105878710): GTPase NRas [K07828]
- RRAS (105865643): ras-related protein R-Ras isoform X1 [K07829]
- MRAS (105862669): ras-related protein M-Ras isoform X1 [K07831]
- RALA (105864404): ras-related protein Ral-A [K07834]
- RALB (105863023): ras-related protein Ral-B [K07835]
- RAP1B (105880992): ras-related protein Rap-1b [K07836]
- RAC2 (105883746): ras-related C3 botulinum toxin substrate 2 isoform X1 [K07860]
- RAC3 (105878067): ras-related C3 botulinum toxin substrate 3 isoform X1 [K07861]
- SIPA1 (105878529): signal-induced proliferation-associated gene 1 [K08013]
- RAPGEF3 (105864995): rap guanine nucleotide exchange factor 3 isoform X1 [K08014]
- RASSF5 (105868994): ras association domain-containing protein 5 isoform X1 [K08015]
- RAPGEF2 (105854966): rap guanine nucleotide exchange factor 2 isoform X1 [K08018]
- RAPGEF5 (105875880): Rap guanine nucleotide exchange factor 5 [K08019]
- RAPGEF6 (105869930): Rap guanine nucleotide exchange factor 6 [K08020]
- ADCY1 (105870668): LOW QUALITY PROTEIN: adenylate cyclase type 1 [K08041; EC 4.6.1.1]
- ADCY2 (105859934): adenylate cyclase type 2 [K08042; EC 4.6.1.1]
- ADCY3 (105884349): adenylate cyclase type 3 [K08043; EC 4.6.1.1]
- ADCY4 (105866617): adenylate cyclase type 4 isoform X1 [K08044; EC 4.6.1.1]
- ADCY5 (105879870): LOW QUALITY PROTEIN: adenylate cyclase type 5 [K08045; EC 4.6.1.1]
- ADCY6 (105867497): adenylate cyclase type 6 isoform X1 [K08046; EC 4.6.1.1]
- ADCY7 (105884745): adenylate cyclase type 7 isoform X1 [K08047; EC 4.6.1.1]
- ADCY8 (105882731): adenylate cyclase type 8 isoform X1 [K08048; EC 4.6.1.1]
- ADCY9 (105859653): adenylate cyclase type 9 isoform X2 [K08049; EC 4.6.1.1]
- LPAR5 (105869026): lysophosphatidic acid receptor 5 isoform X1 [K08390]
- RALGDS (105859871): ral guanine nucleotide dissociation stimulator isoform X1 [K08732]
- 105864623: T cell receptor alpha chain V region [K10784]
- RASGRP2 (105878487): RAS guanyl-releasing protein 2 isoform X2 [K12361]
- RASGRP3 (105884482): ras guanyl-releasing protein 3 isoform X1 [K12362]
- ARAP3 (105862632): arf-GAP with Rho-GAP domain, ANK repeat and PH domain-containing protein 3 isoform X1 [K12490]
- THBS1 (105872421): thrombospondin-1 [K16857]
- VEGFB (105878471): vascular endothelial growth factor B isoform X1 [K16858]
- PGF (105858761): placenta growth factor isoform X1 [K16859]
- PDGFB (105858625): platelet-derived growth factor subunit B isoform X1 [K17386]
- DOCK4 (105855266): dedicator of cytokinesis protein 4 isoform X1 [K17697]
- FYB1 (105855475): FYN binding protein [K17698]
- SKAP1 (105872171): src kinase associated phosphoprotein 1 [K17699]
- RAP1GAP (105873618): RAP1 GTPase activating protein 1 [K17700]
- SIPA1L1 (105866653): signal-induced proliferation-associated 1 like protein 1 [K17701]
- SIPA1L2 (105856457): signal-induced proliferation-associated 1 like protein 2 [K17702]
- SIPA1L3 (105876843): signal-induced proliferation-associated 1 like protein 3 [K17703]
- PDSS1 (105878113): amyloid beta A4 precursor protein-binding family B member 1-interacting protein [K17704]
- KRIT1 (105879401): Krev interaction trapped protein 1 [K17705]
- RGS14 (105883824): regulator of G-protein signaling 14 [K17706]
- FGF1 (105862501): fibroblast growth factor 1 [K18496]
- FGF2 (105882072): LOW QUALITY PROTEIN: fibroblast growth factor 2 [K18497]
- PRKCZ (105877684): protein kinase C zeta type isoform X1 [K18952; EC 2.7.11.13]
- PRKCB (105879718): protein kinase C beta type isoform X1 [K19662; EC 2.7.11.13]
- PRKCG (105874723): protein kinase C gamma type [K19663; EC 2.7.11.13]
- FGF23 (105881457): fibroblast growth factor 23 [K22428]
- FGF21 (105865679): fibroblast growth factor 21 [K22429]
- FGF19 (105867398): fibroblast growth factor 19 [K22603]
- EVL (105861544): Ena/VASP-like protein [K23487]
